Organism: Azotobacter chroococcum NCIMB 8003. Proteins placed by automatic annotation (unreviewed entries).

Sub-pathway: D-ribose 5-phosphate from D-ribulose 5-phosphate (non-oxidative stage)
Step 1 of 1: ribose-5-phosphate isomerase (EC 5.3.1.6). Genes: rpiA-2 (Achr_3810, A0A0C4WP49)
  aldehydo-D-ribose 5-phosphate = D-ribulose 5-phosphate [RHEA:14657]

Sub-pathway: D-glyceraldehyde 3-phosphate and beta-D-fructose 6-phosphate from D-ribose 5-phosphate and D-xylulose 5-phosphate (non-oxidative stage)
Step 2 of 3: transaldolase (EC 2.2.1.2). Genes: talB-3 (Achr_16650, A0A0C4WS75)
  D-sedoheptulose 7-phosphate + D-glyceraldehyde 3-phosphate = D-erythrose 4-phosphate + beta-D-fructose 6-phosphate [RHEA:17053]

Sub-pathway: D-ribulose 5-phosphate from D-glucose 6-phosphate (oxidative stage)
Step 1 of 3: glucose-6-phosphate dehydrogenase (NADP(+)) (EC 1.1.1.49); glucose-6-phosphate dehydrogenase [NAD(P)(+)] (EC 1.1.1.363). Genes: zwf (Achr_25920, A0A0C4WNA4), zwf-4 (Achr_1990, A0A0C4WNS3), zwf-1 (Achr_22330, A0A0C4WTN5)
  D-glucose 6-phosphate + NADP(+) = 6-phospho-D-glucono-1,5-lactone + NADPH + H(+) [RHEA:15841]
Step 2 of 3: 6-phosphogluconolactonase (EC 3.1.1.31). Genes: pgl (Achr_25910, A0A0C4WIH3), pgl (Achr_27060, A0A0C4WUK2)
  6-phospho-D-glucono-1,5-lactone + H2O = 6-phospho-D-gluconate + H(+) [RHEA:12556]

Pathway: pentose phosphate pathway (carbohydrate degradation) in Azotobacter chroococcum NCIMB 8003.
